Protein ubiquitination in Sagittarius serpentarius

Class: Protein modification. Proteins placed by automatic annotation (unreviewed entries).

Member: small monomeric GTPase (EC 3.6.5.2). Genes: Rab40c (SAGSER_R04401, A0A7L2H5M6), Rab40b (SAGSER_R10239, A0A7L2HT94)
  GTP + H2O = GDP + phosphate + H(+) [RHEA:19669]
Other members. Genes: Mylip (SAGSER_R13116, A0A7L2H0X0), Asb14 (SAGSER_R10127, A0A7L2H1M1), Rnf20 (SAGSER_R10039, A0A7L2H2K4), Klhl3 (SAGSER_R03426, A0A7L2H2Z4), Rnf146 (SAGSER_R04639, A0A7L2H324), Rnf166 (SAGSER_R09422, A0A7L2H342), Socs1_0 (SAGSER_R13325, A0A7L2H371), Dtx2 (SAGSER_R06241, A0A7L2H3F5), Fbxo45 (SAGSER_R06933, A0A7L2H3H5), Tiparp (SAGSER_R04338, A0A7L2H3R2), Rnf43 (SAGSER_R02808, A0A7L2H4G0), Cish (SAGSER_R04872, A0A7L2H518), Dtx4 (SAGSER_R00554, A0A7L2H5R2), Socs4 (SAGSER_R01032, A0A7L2H728), Siah2 (SAGSER_R11460, A0A7L2H7B2), Asb9 (SAGSER_R09735, A0A7L2H8I1), Smurf1 (SAGSER_R04291, A0A7L2H8Q5), Fbxo32 (SAGSER_R05828, A0A7L2H8R7), Socs6 (SAGSER_R02431, A0A7L2H981), Nmi_0 (SAGSER_R13934, A0A7L2HA08), Spop (SAGSER_R02327, A0A7L2HAQ1), Rnf2a (SAGSER_R02326, A0A7L2HAV4), Kctd21 (SAGSER_R08462, A0A7L2HAW9), Klhl36 (SAGSER_R00639, A0A7L2HBI5), Dtx3l_0 (SAGSER_R01487, A0A7L2HBQ1), Rnf185 (SAGSER_R03480, A0A7L2HCC0), Asb11 (SAGSER_R09738, A0A7L2HCS5), Fbxo25 (SAGSER_R11787, A0A7L2HCU8), Hectd1 (SAGSER_R03733, A0A7L2HD41), Wsb2 (SAGSER_R11621, A0A7L2HD49), Ddb1 (SAGSER_R12533, A0A7L2HD59), Klhl21 (SAGSER_R12686, A0A7L2HDU0), Nedd4l (SAGSER_R10168, A0A7L2HDV3), Rnf138 (SAGSER_R12898, A0A7L2HEI6), Asb10 (SAGSER_R00129, A0A7L2HER9), Anapc5 (SAGSER_R00655, A0A7L2HFR5), Rnf152 (SAGSER_R02578, A0A7L2HFX5), Asb13 (SAGSER_R06848, A0A7L2HFZ2), Asb8 (SAGSER_R01935, A0A7L2HGA2), March4 (SAGSER_R11615, A0A7L2HGA3), Klhl25 (SAGSER_R09814, A0A7L2HHR3), Asb15 (SAGSER_R12617, A0A7L2HHT2), Asb6 (SAGSER_R05187, A0A7L2HJ28), Rnf2 (SAGSER_R08973, A0A7L2HJL6), Hecw1 (SAGSER_R08696, A0A7L2HK48), Anapc16 (SAGSER_R07909, A0A7L2HKS3), Wsb1 (SAGSER_R01968, A0A7L2HL34), Cbll1 (SAGSER_R10023, A0A7L2HLD4), Spsb4 (SAGSER_R02258, A0A7L2HLI2), Socs3 (SAGSER_R04141, A0A7L2HLN8), Asb1 (SAGSER_R12765, A0A7L2HMT1), Traf6 (SAGSER_R02118, A0A7L2HMW9), Dtx3l_1 (SAGSER_R02154, A0A7L2HN84), Asb3 (SAGSER_R08780, A0A7L2HNX6), Mkrn1_1 (SAGSER_R05075, A0A7L2HP24), Anapc2 (SAGSER_R11027, A0A7L2HPY6), Trip12 (SAGSER_R06718, A0A7L2HPY9), Spsb1 (SAGSER_R02036, A0A7L2HQM6), Rnf182_0 (SAGSER_R02099, A0A7L2HR57), Fbxo31 (SAGSER_R01521, A0A7L2HRD7), Asb4 (SAGSER_R10250, A0A7L2HRS4), Neurl2 (SAGSER_R00352, A0A7L2HU29), Asb2 (SAGSER_R07594, A0A7L2HW08), Fbxo5 (SAGSER_R10301, A0A7L2HWK6), Rnf182_1 (SAGSER_R05345, A0A7L2HWZ5), Klhl17 (SAGSER_R09706, A0A7L2HX99), Siah1 (SAGSER_R06640, A0A7L2HXD4), Rad18 (SAGSER_R05901, A0A7L2HXY1), Rbck1 (SAGSER_R08086, A0A7L2HY57), Siah3 (SAGSER_R07475, A0A7L2HYL8), Znrf3 (SAGSER_R07458, A0A7L2HYY2), Asb12 (SAGSER_R01791, A0A7L2HZY4), Sh3rf3 (SAGSER_R03403, A0A7L2I064), Socs7 (SAGSER_R01223, A0A7L2I0G6), Sh3rf1 (SAGSER_R05016, A0A7L2I0R0), Socs5 (SAGSER_R02032, A0A7L2I1C0), Rnf114 (SAGSER_R10054, A0A7L2I1P6), Dtx1 (SAGSER_R04900, A0A7L2I1Q8), Spsb3 (SAGSER_R05860, A0A7L2I261), Cbl (SAGSER_R07503, A0A7L2I2A9), Asb18 (SAGSER_R10448, A0A7L2I333), Klhl22 (SAGSER_R06217, A0A7L2I3W3), Ubac1 (SAGSER_R03359, A0A7L2I506), Hecw2 (SAGSER_R04445, A0A7L2I550), Uhrf1 (SAGSER_R08390, A0A7L2I5Q1)
